# Caprolactam degradation - Streptomyces finlayi
KEGG pathway sfiy00930
Organism: Streptomyces finlayi (Prokaryotes > Bacteria > Actinomycetota > Streptomyces)
Genes are placed on KEGG's reference pathway by orthology. The organism may not use every step.
Class: Metabolism > Xenobiotics biodegradation and metabolism

Reactions
* Adipate semialdehyde => Adipate. Adipate semialdehyde + NADP+ + H2O <=> Adipate + NADPH + H+ (R05099, EC 1.2.1.4). Catalysed by NADP-dependent aldehyde dehydrogenase: F0344_29005.
* 5-Carboxy-2-pentenoyl-CoA => (3S)-3-Hydroxyadipyl-CoA. 5-Carboxy-2-pentenoyl-CoA + H2O <=> (3S)-3-Hydroxyadipyl-CoA (R06942, EC 4.2.1.17). Catalysed by enoyl-CoA hydratase: F0344_09545, F0344_11625; 3-hydroxyacyl-CoA dehydrogenase / enoyl-CoA hydratase / 3-hydroxybutyryl-CoA epimerase: F0344_02845.
* (3S)-3-Hydroxyadipyl-CoA => 3-Oxoadipyl-CoA. (3S)-3-Hydroxyadipyl-CoA + NAD+ <=> 3-Oxoadipyl-CoA + NADH + H+ (R06941, EC 1.1.1.35). Catalysed by 3-hydroxyacyl-CoA dehydrogenase / enoyl-CoA hydratase / 3-hydroxybutyryl-CoA epimerase: F0344_02845.
